# Cysteine and methionine metabolism - Seriola lalandi dorsalis (Yellowtail amberjack)
KEGG pathway slal00270
Organism: Seriola lalandi dorsalis (Yellowtail amberjack) (Eukaryotes > Animals > Fishes > other Teleostei)
The steps and any description are KEGG's general ones. This genome's genes are matched to them by orthology.
Class: Metabolism > Amino acid metabolism

Cysteine and methionine are sulfur-containing amino acids. Cysteine is synthesized from serine through different pathways in different organism groups. In bacteria and plants, cysteine is converted from serine (via acetylserine) by transfer of hydrogen sulfide. In animals, methionine-derived homocysteine is used as sulfur source and its condensation product with serine (cystathionine) is converted to cysteine. Cysteine is metabolized to pyruvate in multiple routes. Methionine is an essential amino acid, which animals cannot synthesize. In bacteria and plants, methionine is synthesized from aspartate. S-Adenosylmethionine (SAM), synthesized from methionine and ATP, is a methyl group donor in many important transfer reactions including DNA methylation for regulation of gene expression. SAM may also be used to regenerate methionine in the methionine salvage pathway.

Methionine salvage pathway (module M00034, complete in this genome):
(1) L-Methionine => S-Adenosyl-L-methionine. Orthophosphate + Diphosphate + S-Adenosyl-L-methionine <=> ATP + L-Methionine + H2O (R00177, EC 2.5.1.6). Catalysed by S-adenosylmethionine synthetase: mat2aa (111655199), mat2al (111666777), 111655387, mat2ab (111658221), mat1a (111654649), mat2b (111671140).
(2) S-Adenosyl-L-methionine => S-Adenosylmethioninamine. S-Adenosyl-L-methionine + H+ <=> S-Adenosylmethioninamine + CO2 (R00178, EC 4.1.1.50). Catalysed by S-adenosylmethionine decarboxylase: amd1 (111645209).
(3) S-Adenosylmethioninamine => 5'-Methylthioadenosine. S-Adenosylmethioninamine + Putrescine <=> 5'-Methylthioadenosine + Spermidine (R01920, EC 2.5.1.16). Catalysed by spermidine synthase: srm (111670590).
(4) 5'-Methylthioadenosine => 5-Methylthio-D-ribose. Reaction R01401. No gene is listed for this step.
(5) 5-Methylthio-D-ribose => S-Methyl-5-thio-D-ribose 1-phosphate. Reaction R04143. No gene is listed for this step.
* Alternative to steps 4-5: 5'-Methylthioadenosine => S-Methyl-5-thio-D-ribose 1-phosphate. 5'-Methylthioadenosine + Orthophosphate <=> Adenine + S-Methyl-5-thio-D-ribose 1-phosphate (R01402, EC 2.4.2.28). Catalysed by 5'-methylthioadenosine phosphorylase: mtap (111670426); purine-nucleoside/S-methyl-5'-thioadenosine phosphorylase / adenosine deaminase: lacc1 (111644558).
(6) S-Methyl-5-thio-D-ribose 1-phosphate <=> S-Methyl-5-thio-D-ribulose 1-phosphate (R04420, EC 5.3.1.23). Catalysed by methylthioribose-1-phosphate isomerase: mri1 (111666653).
(7) S-Methyl-5-thio-D-ribulose 1-phosphate => 2,3-Diketo-5-methylthiopentyl-1-phosphate. S-Methyl-5-thio-D-ribulose 1-phosphate <=> 2,3-Diketo-5-methylthiopentyl-1-phosphate + H2O (R07392, EC 4.2.1.109). Catalysed by methylthioribulose-1-phosphate dehydratase: apip (111654315).
(8) 2,3-Diketo-5-methylthiopentyl-1-phosphate => 2-Hydroxy-3-keto-5-methylthiopentenyl-1-phosphate. Reaction R07393. No gene is listed for this step.
(9) 2-Hydroxy-3-keto-5-methylthiopentenyl-1-phosphate => 1,2-Dihydroxy-5-(methylthio)pent-1-en-3-one. Reaction R07394. No gene is listed for this step.
* Alternative to steps 8-9: 2,3-Diketo-5-methylthiopentyl-1-phosphate => 1,2-Dihydroxy-5-(methylthio)pent-1-en-3-one. 2,3-Diketo-5-methylthiopentyl-1-phosphate + H2O <=> 1,2-Dihydroxy-5-(methylthio)pent-1-en-3-one + Orthophosphate (R07395, EC 3.1.3.77). Catalysed by enolase-phosphatase E1: enoph1 (111649959).
(10) 1,2-Dihydroxy-5-(methylthio)pent-1-en-3-one => 4-Methylthio-2-oxobutanoic acid. 1,2-Dihydroxy-5-(methylthio)pent-1-en-3-one + Oxygen <=> 4-Methylthio-2-oxobutanoic acid + Formate (R07364, EC 1.13.11.54). Catalysed by 1,2-dihydroxy-3-keto-5-methylthiopentene dioxygenase: adi1 (111645508).
(11) 4-Methylthio-2-oxobutanoic acid => L-Methionine. 4-Methylthio-2-oxobutanoic acid + L-Glutamate <=> L-Methionine + 2-Oxoglutarate (R07396, EC 2.6.1.5). Catalysed by tyrosine aminotransferase: tat (111647771).

Methionine degradation (module M00035, complete in this genome):
(1) L-Methionine => S-Adenosyl-L-methionine. Reaction R00177 (mat2aa, mat2al, 111655387, mat2ab, mat1a, mat2b), as in step 1 of module M00034.
(2) S-Adenosyl-L-methionine => S-Adenosyl-L-homocysteine. S-Adenosyl-L-methionine + DNA cytosine <=> S-Adenosyl-L-homocysteine + 5-Methylcytosine in DNA (R04858, EC 2.1.1.37). Catalysed by DNA (cytosine-5)-methyltransferase 1: dnmt1 (111660502); DNA (cytosine-5)-methyltransferase 3: dnmt3aa (111661597), dnmt3ab (111673100), 111644192, 111644235, dnmt3ba (111661929).
(3) S-Adenosyl-L-homocysteine => L-Homocysteine. S-Adenosyl-L-homocysteine + H2O <=> Adenosine + L-Homocysteine (R00192, EC 3.13.2.1). Catalysed by adenosylhomocysteinase: 111671208, ahcy (111662023), ahcyl2b (111651985), ahcyl1 (111670739), 111660825.
(4) L-Serine + L-Homocysteine => L-Cystathionine. L-Serine + L-Homocysteine <=> L-Cystathionine + H2O (R01290, EC 4.2.1.22). Catalysed by cystathionine beta-synthase: 111662096, cbsa (111665292).

Further reactions:
* L-Cystathionine => L-Homocysteine. L-Cystathionine + H2O <=> L-Homocysteine + Ammonia + Pyruvate (R01286, EC 4.4.1.13). Catalysed by kynurenine---oxoglutarate transaminase / cysteine-S-conjugate beta-lyase / glutamine---phenylpyruvate transaminase: 111668051, kyat1 (111668074), kyat3 (111662582).
* L-Homocysteine => L-Methionine. 5-Methyltetrahydrofolate + L-Homocysteine <=> Tetrahydrofolate + L-Methionine (R00946, EC 2.1.1.13). Catalysed by 5-methyltetrahydrofolate--homocysteine methyltransferase: mtr (111664364).
* L-Cystathionine <=> L-Cysteine. L-Cystathionine + H2O <=> L-Cysteine + Ammonia + 2-Oxobutanoate (R01001, EC 4.4.1.1). Catalysed by cystathionine gamma-lyase: 111649469, cth (111658496).
* 4-Methylthio-2-oxobutanoic acid => L-Methionine. L-Methionine + H2O + Oxygen <=> 4-Methylthio-2-oxobutanoic acid + Ammonia + Hydrogen peroxide (R00648, EC 1.4.3.2). Catalysed by L-amino-acid oxidase: 111652095, 111652096, il4i1 (111671319).
* S-Adenosyl-L-methionine => S-Adenosyl-L-homocysteine. S-Adenosyl-L-methionine + Glycine <=> S-Adenosyl-L-homocysteine + Sarcosine (R00367, EC 2.1.1.20). Catalysed by glycine N-methyltransferase: gnmt (111668120).
* S-Adenosylmethioninamine => 5'-Methylthioadenosine. S-Adenosylmethioninamine + Spermidine <=> 5'-Methylthioadenosine + Spermine (R02869, EC 2.5.1.22). Catalysed by spermine synthase: sms (111666195).
* 1,2-Dihydroxy-5-(methylthio)pent-1-en-3-one => 3-(Methylthio)propanoate. 1,2-Dihydroxy-5-(methylthio)pent-1-en-3-one + Oxygen <=> 3-(Methylthio)propanoate + Formate + CO (R07363, EC 1.13.11.53). Catalysed by 1,2-dihydroxy-3-keto-5-methylthiopentene dioxygenase: adi1.
* L-Homocysteine => L-Methionine. Betaine + L-Homocysteine <=> N,N-Dimethylglycine + L-Methionine (R02821, EC 2.1.1.5). Catalysed by betaine-homocysteine S-methyltransferase: 111660294, 111651687, 111651689, 111666825.
* L-Homocysteine => L-Methionine. S-Methyl-L-methionine + L-Homocysteine <=> 2 L-Methionine (R11063, EC 2.1.1.10). Catalysed by homocysteine S-methyltransferase: 111656950.
* 2-Oxobutanoate <=> (S)-2-Aminobutanoate. (S)-2-Aminobutanoate + 2-Oxoglutarate <=> 2-Oxobutanoate + L-Glutamate (R10991, EC 2.6.1.42). Catalysed by branched-chain amino acid aminotransferase: bcat2 (111660516), 111663219, bcat1 (111667318).
* (S)-2-Aminobutanoate => gamma-L-Glutamyl-L-2-aminobutyrate. ATP + L-Glutamate + (S)-2-Aminobutanoate <=> ADP + Orthophosphate + gamma-L-Glutamyl-L-2-aminobutyrate (R10993, EC 6.3.2.2). Catalysed by glutamate---cysteine ligase catalytic subunit: gclc (111656690); glutamate---cysteine ligase regulatory subunit: gclm (111654262).
* gamma-L-Glutamyl-L-2-aminobutyrate => Ophthalmate. ATP + gamma-L-Glutamyl-L-2-aminobutyrate + Glycine <=> ADP + Orthophosphate + Ophthalmate (R10994, EC 6.3.2.3). Catalysed by glutathione synthase: gss (111653229), 111653220.
* 2-Oxobutanoate <=> (S)-2-Aminobutanoate. L-Alanine + 2-Oxobutanoate <=> Pyruvate + (S)-2-Aminobutanoate (R10992, EC 2.6.1.44). Catalysed by alanine-glyoxylate transaminase / (R)-3-amino-2-methylpropionate-pyruvate transaminase: 111664750, agxt2 (111664751).
* L-Cysteine <=> Pyruvate. L-Cysteine + H2O <=> Hydrogen sulfide + Pyruvate + Ammonia (R00782, EC 4.4.1.1, 4.4.1.13). Catalysed by kynurenine---oxoglutarate transaminase / cysteine-S-conjugate beta-lyase / glutamine---phenylpyruvate transaminase: 111668051, kyat1, kyat3; cystathionine gamma-lyase: 111649469, cth.
* L-Cysteine => 3-Sulfino-L-alanine. L-Cysteine + Oxygen <=> 3-Sulfino-L-alanine (R00893, EC 1.13.11.20). Catalysed by cysteine dioxygenase: cdo1 (111665984).
* 3-Sulfino-L-alanine => 3-Sulfinylpyruvate. 3-Sulfino-L-alanine + 2-Oxoglutarate <=> 3-Sulfinylpyruvate + L-Glutamate (R02619, EC 2.6.1.1). Catalysed by aspartate aminotransferase, cytoplasmic: got1 (111654659), got1l1 (111644964), 111656203; aspartate aminotransferase, mitochondrial: got2 (111646268).
* Mercaptopyruvate => 3-Mercaptolactate. 3-Mercaptolactate + NAD+ <=> Mercaptopyruvate + NADH + H+ (R03104, EC 1.1.1.27). Catalysed by L-lactate dehydrogenase: ldha (111661806), ldhbb (111670844), ldhba (111664237).
* Mercaptopyruvate => Pyruvate. Mercaptopyruvate + Thioredoxin <=> Hydrogen sulfide + Pyruvate + Thioredoxin disulfide (R03105, EC 2.8.1.2). Catalysed by thiosulfate/3-mercaptopyruvate sulfurtransferase: mpst (111646367), 111646368.
* L-Cysteine <=> Mercaptopyruvate. L-Cysteine + 2-Oxoglutarate <=> Mercaptopyruvate + Glutamate (R00896, EC 2.6.1.1). Catalysed by aspartate aminotransferase, cytoplasmic: got1, got1l1, 111656203; aspartate aminotransferase, mitochondrial: got2.
* L-Cysteate <=> 3-Sulfopyruvate. L-Cysteate + 2-Oxoglutarate <=> 3-Sulfopyruvate + L-Glutamate (R02433, EC 2.6.1.1). Catalysed by aspartate aminotransferase, cytoplasmic: got1, got1l1, 111656203; aspartate aminotransferase, mitochondrial: got2.
* L-Cystine => Thiocysteine. L-Cystine + H2O <=> Pyruvate + Ammonia + Thiocysteine (R02408, EC 4.4.1.1, 4.4.1.13). Catalysed by kynurenine---oxoglutarate transaminase / cysteine-S-conjugate beta-lyase / glutamine---phenylpyruvate transaminase: 111668051, kyat1, kyat3; cystathionine gamma-lyase: 111649469, cth.
* L-Serine => Dehydroalanine. L-Serine <=> Dehydroalanine + H2O (R00590, EC 4.3.1.17). Catalysed by L-serine/L-threonine ammonia-lyase: sdsl (111668106), sds (111644930).
* O-Phospho-L-serine <=> 3-Phosphonooxypyruvate. O-Phospho-L-serine + 2-Oxoglutarate <=> 3-Phosphonooxypyruvate + L-Glutamate (R04173, EC 2.6.1.52). Catalysed by phosphoserine aminotransferase: psat1 (111644612).
* 3-Phosphonooxypyruvate <=> 3-Phospho-D-glycerate. 3-Phospho-D-glycerate + NAD+ <=> 3-Phosphonooxypyruvate + NADH + H+ (R01513, EC 1.1.1.95). Catalysed by D-3-phosphoglycerate dehydrogenase / 2-oxoglutarate reductase: phgdh (111653052).
* (2R)-3-Sulfolactate <=> 3-Sulfopyruvate. (2R)-3-Sulfolactate + NAD+ <=> 3-Sulfopyruvate + NADH + H+ (R07136, EC 1.1.1.37). Catalysed by malate dehydrogenase: mdh1ab (111662020), 111658337; malate dehydrogenase: mdh2 (111658021).

Compounds on the reference map, across all species:
S-Adenosyl-L-methionine; S-Adenosyl-L-homocysteine; Pyruvate; L-Alanine; L-Aspartate; Glutathione; Sulfate; L-Serine; L-Methionine; Sulfite; L-Cysteine; 2-Oxobutanoate; L-Homocysteine; 5'-Methylthioadenosine; 3-Phospho-D-glycerate; L-Homoserine; Hydrogen sulfide; Methanethiol; L-Aspartate 4-semialdehyde; L-Cystine; L-Cysteate; 3-Sulfino-L-alanine; D-Cysteine; Mercaptopyruvate; O-Acetyl-L-serine; O-Phospho-L-serine; O-Acetyl-L-homoserine; O-Succinyl-L-homoserine; S-Adenosylmethioninamine; 4-Methylthio-2-oxobutanoic acid; 1-Aminocyclopropane-1-carboxylate; L-Homocystine; Thiocysteine; Dehydroalanine; L-Cystathionine; (S)-2-Aminobutanoate; L-Methionine S-oxide; 4-Phospho-L-aspartate; 5-Methylthio-D-ribose; N-Formylmethionine; 3-Phosphonooxypyruvate; S-Inosyl-L-homocysteine; S-Ribosyl-L-homocysteine; S-Methyl-5-thio-D-ribose 1-phosphate; S-Methyl-5-thio-D-ribulose 1-phosphate; Nicotianamine; Aminoacyl-L-methionine; S-Glutathionyl-L-cysteine; 3-Sulfinylpyruvate; 3-Sulfopyruvate; 3-Mercaptolactate; S-Sulfo-L-cysteine; Ethylene; 3-(Methylthio)propanoate; Sulfur dioxide; 1-Deoxy-D-xylulose 5-phosphate; HSO3-; (S)-3-Sulfolactate; (2R)-3-Sulfolactate; 1,2-Dihydroxy-5-(methylthio)pent-1-en-3-one; 2,3-Diketo-5-methylthiopentyl-1-phosphate; 2-Hydroxy-3-keto-5-methylthiopentenyl-1-phosphate; N-Acyl-L-homoserine lactone; 5'-S-Methyl-5'-thioinosine; gamma-L-Glutamyl-L-2-aminobutyrate; Ophthalmate; S-Methyl-1-thio-D-xylulose 5-phosphate

Modules complete in this genome:
* Methionine degradation (M00035)
* Methionine salvage pathway (M00034)
* Cysteine biosynthesis, homocysteine + serine => cysteine (M00338)

Related pathways:
* Glycolysis / Gluconeogenesis; Alanine, aspartate and glutamate metabolism; Glycine, serine and threonine metabolism; Valine, leucine and isoleucine biosynthesis; Taurine and hypotaurine metabolism; Glutathione metabolism; Pyruvate metabolism; Propanoate metabolism; Pantothenate and CoA biosynthesis; Terpenoid backbone biosynthesis; Sulfur metabolism
